L-threonine biosynthesis in Sulfuricella denitrificans skB26

Class: Amino-acid biosynthesis. Proteins placed by automatic annotation (unreviewed entries).

Sub-pathway: L-threonine from L-aspartate
Step 1 of 5: aspartate kinase (EC 2.7.2.4). Genes: SCD_n01062 (S6A9Y1)
  L-aspartate + ATP = 4-phospho-L-aspartate + ADP [RHEA:23776]
Step 2 of 5: aspartate-semialdehyde dehydrogenase (EC 1.2.1.11). Genes: asd (SCD_n00876, S6B242)
  L-aspartate 4-semialdehyde + phosphate + NADP(+) = 4-phospho-L-aspartate + NADPH + H(+) [RHEA:24284]
Step 4 of 5: homoserine kinase (EC 2.7.1.39). Genes: thrB (SCD_n00047, S6ADY4)
  L-homoserine + ATP = O-phospho-L-homoserine + ADP + H(+) [RHEA:13985]

Not placed at a step:
Other members. Genes: SCD_n01128 (S6B2R0)
